Gut microbiome atlas model msp_0034: Selenocompound metabolism
Organism: [Faecalibacterium] sp. CAG:74 (metagenomic species pangenome msp_0034)
6 reactions.
The model file names no subsystems; reactions are grouped by the subsystem or pathway that their identifiers have in BiGG, VMH, KEGG or MetaCyc, so a group may be only a fragment of its pathway.

1. Selenomethionine methanethiol-lyase (deaminating) (rxn03263), EC 4.4.1.11
   H2O + Selenomethionine <-> NH3 + 2-Oxobutyrate + Methaneselenol  (cytosol)

2. ATP:sulfate adenylyltransferase (rxn03373), EC 2.7.7.4
   ATP + Selenate <-> PPi + Adenylylselenate  (cytosol)

3. O-Succinyl-L-homoserine succinate-lyase (adding cysteine) (rxn03383), EC 2.5.1.48
   Selenocysteine + O-Succinylhomoserine <-> Succinate + H+ + Selenocystathionine  (cytosol)

4. Selenocystathionine L-homocysteine-lyase (deaminating) (rxn03379), EC 4.4.1.8
   H2O + Selenocystathionine -> NH3 + Pyruvate + Selenohomocysteine  (cytosol)

5. O-Phosphorylhomoserine succinate-lyase (adding cysteine) (rxn06820), EC 2.5.1.48
   Selenocysteine + O-Phosphorylhomoserine <-> Phosphate + H+ + Selenocystathionine  (cytosol)

6. Hydrogen selenide:NADP+ oxidoreductase (rxn11571), EC 1.8.1.-
   3 NADPH + 3 H+ + Selenite -> 3 H2O + 3 NADP + Selenide  (cytosol)